# Mannose type O-glycan biosynthesis - Tremella mesenterica
KEGG pathway tms00515
Organism: Tremella mesenterica (Eukaryotes > Fungi > Basidiomycetes > Tremellomycetes)
The steps and any description are KEGG's general ones. This genome's genes are matched to them by orthology.
Class: Metabolism > Glycan biosynthesis and metabolism

[Reactions]
- Dolichyl phosphate D-mannose + [Protein]-L-serine => (Man)1 (Ser/Thr)1. Dolichyl phosphate D-mannose + [Protein]-L-serine <=> Dolichyl phosphate + G13027 (R07620, EC 2.4.1.109). Catalysed by dolichyl-phosphate-mannose-protein mannosyltransferase: TREMEDRAFT_37568, TREMEDRAFT_39635, TREMEDRAFT_45551.
